L-homocysteine biosynthesis in Legionella antarctica

Class: Amino-acid biosynthesis. Proteins placed by automatic annotation (unreviewed entries).

Sub-pathway: L-homocysteine from S-adenosyl-L-homocysteine
Step 1 of 1: adenosylhomocysteinase (EC 3.13.2.1). Genes: ahcY (TUM19329_26890, A0A6F8T7E0)
  S-adenosyl-L-homocysteine + H2O = L-homocysteine + adenosine [RHEA:21708]
